L-histidine biosynthesis in Rhizobium rhizogenes K84

Class: Amino-acid biosynthesis. Proteins placed by automatic annotation (unreviewed entries).

Sub-pathway: L-histidine from 5-phospho-alpha-D-ribose 1-diphosphate
Step 1 of 9: ATP phosphoribosyltransferase (EC 2.4.2.17). Genes: hisG (Arad_1058, B9J9Y3)
  1-(5-phospho-beta-D-ribosyl)-ATP + diphosphate = 5-phospho-alpha-D-ribose 1-diphosphate + ATP [RHEA:18473]
Step 5 of 9: imidazole glycerol-phosphate synthase (EC 4.3.2.10). Genes: hisF (Arad_0055, B9JG65)
  5-[(5-phospho-1-deoxy-D-ribulos-1-ylimino)methylamino]-1-(5-phospho-beta-D-ribosyl)imidazole-4-carboxamide + L-glutamine = D-erythro-1-(imidazol-4-yl)glycerol 3-phosphate + 5-amino-1-(5-phospho-beta-D-ribosyl)imidazole-4-carboxamide + L-glutamate + H(+) [RHEA:24793]
Step 5 of 9: imidazole glycerol-phosphate synthase (EC 4.3.2.10); glutaminase (EC 3.5.1.2). Genes: hisH (Arad_0057, B9JG67)
  5-[(5-phospho-1-deoxy-D-ribulos-1-ylimino)methylamino]-1-(5-phospho-beta-D-ribosyl)imidazole-4-carboxamide + L-glutamine = D-erythro-1-(imidazol-4-yl)glycerol 3-phosphate + 5-amino-1-(5-phospho-beta-D-ribosyl)imidazole-4-carboxamide + L-glutamate + H(+) [RHEA:24793]
  L-glutamine + H2O = L-glutamate + NH4(+) [RHEA:15889]
Step 6 of 9: imidazoleglycerol-phosphate dehydratase (EC 4.2.1.19). Genes: hisB (Arad_0060, B9JG69)
  D-erythro-1-(imidazol-4-yl)glycerol 3-phosphate = 3-(imidazol-4-yl)-2-oxopropyl phosphate + H2O [RHEA:11040]
Step 7 of 9: histidinol-phosphate transaminase (EC 2.6.1.9). Genes: hisC (Arad_4217, B9JBS1)
  L-histidinol phosphate + 2-oxoglutarate = 3-(imidazol-4-yl)-2-oxopropyl phosphate + L-glutamate [RHEA:23744]
Step 8 of 9: histidinol-phosphatase (EC 3.1.3.15). Genes: Arad_3852 (B9JA89), Arad_9808 (B9JLN4), Arad_7540 (B9JN84)
  L-histidinol phosphate + H2O = L-histidinol + phosphate [RHEA:14465]
Step 9 of 9: histidinol dehydrogenase (EC 1.1.1.23). Genes: hisD (Arad_4040, B9JB08)
  L-histidinol + 2 NAD(+) + H2O = L-histidine + 2 NADH + 3 H(+) [RHEA:20641]
